EMBL GEMs Acinetobacter qingfengensis ANC 4671: Pyruvate metabolism
Organism: Acinetobacter qingfengensis ANC 4671
10 reactions and 13 genes.
The model file names no subsystems; reactions are grouped by the subsystem or pathway that their identifiers have in BiGG, VMH, KEGG or MetaCyc, so a group may be only a fragment of its pathway.

1. Acetate kinase (ACKr), EC 2.7.2.15
   Acetate + ATP <-> Acetyl phosphate + ADP  (cytosol)
   Genes: WP_070069004.1 or WP_070069220.1

2. Phosphotransacetylase (PTAr), EC 2.3.1.8
   Acetyl-CoA + Phosphate <-> Acetyl phosphate + CoA  (cytosol)
   Genes: WP_070069005.1

3. (S)-Malate:(acceptor) oxidoreductase (DMALRED), EC 1.1.5.4
   FAD + L-Malate -> FADH2 + Oxaloacetate  (cytosol)
   Genes: WP_070070614.1

4. D-Lactaldehyde NAD+ oxidoreductase (glutathione-formylating) (LALDO)
   Reduced glutathione + D-Lactaldehyde + NAD+ <-> H+ + (R)-S-Lactoylglutathione + NADH  (cytosol)
   Genes: WP_070069389.1

5. D-lactate dehydrogenase (LDH_D), EC 1.1.1.28
   D-Lactate + NAD+ <-> H+ + NADH + Pyruvate  (cytosol)
   Genes: WP_070070072.1

6. Sodium transport out via ABC system (NAabcO), EC 3.6.3.15, 3.6.3.7
   ATP [cytosol] + H2O [cytosol] + Sodium [cytosol] -> ADP [cytosol] + H+ [cytosol] + Phosphate [cytosol] + Sodium [extracellular space]
   Genes: WP_070069717.1 and WP_070069718.1

7. Succinyl-CoA:acetate CoA transferase (SUCOAACTr), EC 2.8.3.18
   Acetate + Succinyl-CoA <-> Acetyl-CoA + Succinate  (cytosol)
   Genes: WP_070070874.1

8. Acetaldehyde dehydrogenase (acetylating) (ACALD), EC 1.2.1.10
   Acetaldehyde + CoA + NAD+ <-> Acetyl-CoA + H+ + NADH  (cytosol)
   Genes: WP_070070336.1

9. Alcohol dehydrogenase  reverse rxn  acetaldehyde   ethanol (ALCD2ir), EC 1.1.1.71
   Acetaldehyde + H+ + NADH -> Ethanol + NAD+  (cytosol)
   Genes: WP_070069485.1

10. Alcohol dehydrogenase (ethanol) (ALCD2x), EC 1.1.1.71
   Ethanol + NAD+ <-> Acetaldehyde + H+ + NADH  (cytosol)
   Genes: WP_070068474.1 or WP_070069389.1 or WP_070069484.1 or WP_070069485.1

Genes: WP_070070336.1, WP_070069004.1, WP_070069220.1, WP_070069485.1, WP_070068474.1, WP_070069389.1, WP_070069484.1, WP_070070614.1, WP_070070072.1, WP_070069717.1, WP_070069718.1, WP_070069005.1, WP_070070874.1